L-arginine degradation via ADI pathway in Actinocatenispora thailandica

Class: Amino-acid degradation. Proteins placed by automatic annotation (unreviewed entries).

Sub-pathway: carbamoyl phosphate from L-arginine
Step 1 of 2: arginine deiminase (EC 3.5.3.6). Genes: arcA (Athai_61470, A0A7R7I0L2)
  L-arginine + H2O = L-citrulline + NH4(+) [RHEA:19597]
